Pentose phosphate pathway in Algoriphagus alkaliphilus

Class: Carbohydrate degradation. Proteins placed by automatic annotation (unreviewed entries).

Sub-pathway: D-glyceraldehyde 3-phosphate and beta-D-fructose 6-phosphate from D-ribose 5-phosphate and D-xylulose 5-phosphate (non-oxidative stage)
Step 2 of 3: transaldolase (EC 2.2.1.2). Genes: tal (SAMN03080617_00526, A0A1G5VKG5)
  D-sedoheptulose 7-phosphate + D-glyceraldehyde 3-phosphate = D-erythrose 4-phosphate + beta-D-fructose 6-phosphate [RHEA:17053]

Sub-pathway: D-ribulose 5-phosphate from D-glucose 6-phosphate (oxidative stage)
Step 1 of 3: glucose-6-phosphate dehydrogenase (NADP(+)) (EC 1.1.1.49); glucose-6-phosphate dehydrogenase [NAD(P)(+)] (EC 1.1.1.363). Genes: zwf (SAMN03080617_03275, A0A1G5Z608)
  D-glucose 6-phosphate + NADP(+) = 6-phospho-D-glucono-1,5-lactone + NADPH + H(+) [RHEA:15841]
Step 2 of 3: 6-phosphogluconolactonase (EC 3.1.1.31). Genes: pgl (SAMN03080617_03274, A0A1G5Z6D7)
  6-phospho-D-glucono-1,5-lactone + H2O = 6-phospho-D-gluconate + H(+) [RHEA:12556]
Step 3 of 3: phosphogluconate dehydrogenase (NADP(+)-dependent, decarboxylating) (EC 1.1.1.44). Genes: SAMN03080617_01479 (A0A1G5X1H6)
  6-phospho-D-gluconate + NADP(+) = D-ribulose 5-phosphate + CO2 + NADPH [RHEA:10116]
